Organism: Salipiger aestuarii. Proteins placed by automatic annotation (unreviewed entries).

Sub-pathway: lipid IV(A) from (3R)-3-hydroxytetradecanoyl-[acyl-carrier-protein] and UDP-N-acetyl-alpha-D-glucosamine
Step 1 of 6: acyl-[acyl-carrier-protein]--UDP-N-acetylglucosamine O-acyltransferase (EC 2.3.1.129). Genes: lpxA (ATI53_105514, A0A327XP32)
  a (3R)-hydroxyacyl-[ACP] + UDP-N-acetyl-alpha-D-glucosamine = a UDP-3-O-[(3R)-3-hydroxyacyl]-N-acetyl-alpha-D-glucosamine + holo-[ACP] [RHEA:67812]
Step 2 of 6: UDP-3-O-acyl-N-acetylglucosamine deacetylase (EC 3.5.1.108). Genes: lpxC (ATI53_1002150, A0A327YR19)
  a UDP-3-O-[(3R)-3-hydroxyacyl]-N-acetyl-alpha-D-glucosamine + H2O = a UDP-3-O-[(3R)-3-hydroxyacyl]-alpha-D-glucosamine + acetate [RHEA:67816]
Step 6 of 6: tetraacyldisaccharide 4'-kinase (EC 2.7.1.130). Genes: lpxK (ATI53_100257, A0A327YPF0)
  a lipid A disaccharide + ATP = a lipid IVA + ADP + H(+) [RHEA:67840]

Pathway: lipid IV(A) biosynthesis (glycolipid biosynthesis) in Salipiger aestuarii.
